Pathway: Chagas disease - Pteropus alecto (black flying fox)
KEGG pathway pale05142
Organism: Pteropus alecto (black flying fox) (Eukaryotes > Animals > Mammals > Chiroptera)
The steps and any description are KEGG's general ones. This genome's genes are matched to them by orthology.
Class: Human Diseases > Infectious disease: parasitic

Trypanosoma cruzi is an intracellular protozoan parasite that causes Chagas disease, also called American trypanosomiasis. The parasite life cycle involves hematophagous reduviid bugs as vectors. Once parasites enter the host body, they invade diverse host cells including cardiomyocytes. Establishment of infection depends on various parasite molecules such as cruzipain, oligopeptidase B, and trans-sialidase that activate Ca2+ signaling. Internalized parasites escape from the parasitophorous vacuole using secreted pore-forming TcTOX molecule and replicate in the cytosol. Multiplied parasites eventually lyse infected host cells and are released in the circulation. During these events, the parasites manipulate host innate immunity and elicit cardiomyocyte hypertrophy. T lymphocyte responses are also disturbed.

Interactions and regulation (reference wiring, genes placed by orthology)
  Key: -> activation, -| inhibition, => induced expression, =| repressed expression, --- binding, -+- dissociation, ..> indirect effect, -/- lost interaction, ... state change.
  TLR4 -> TICAM1 (indirect effect)
  TICAM1 => IFNB1; CCL5; 102883786 [CCL2] (indirect effect)
  IFNG -> IFNGR1/IFNGR2
  IFNGR1/IFNGR2 -> NOS2 (indirect effect)
  TNF -> TNFRSF1A
  TNFRSF1A -> NOS2 (indirect effect)
  the complex of TLR6 + TLR2 -> MYD88
  MYD88 -> IRAK1/IRAK4
  MYD88 -> NOS2 (indirect effect)
  IRAK1/IRAK4 -> TRAF6
  TRAF6 -> MAP2K4; IKBKG/CHUK/IKBKB (indirect effect)
  TRAF6 -> MAPK1/MAPK3; MAPK14 group (MAPK14, MAPK11, MAPK12, MAPK13) (phosphorylation, indirect effect)
  MAP2K4 -> MAPK10/MAPK9/MAPK8 (phosphorylation)
  MAPK10/MAPK9/MAPK8 -> FOS/JUN (phosphorylation)
  FOS/JUN => IFNB1; CCL5; 102883786 [CCL2]; TNF; IL12A/IL12B; IL6; CXCL8; 102894292 [CCL3]/102898804 [CCL3]
  MAPK14 group -> FOS/JUN
  MAPK14 group -> PPP2R1B group (PPP2R1B, PPP2R1A, PPP2R2B, PPP2R2A, PPP2R2C, PPP2CA, PPP2CB) (indirect effect)
  PPP2R1B group -| IRAK1/IRAK4 (dephosphorylation)
  MAPK1/MAPK3 -> FOS/JUN
  IKBKG/CHUK/IKBKB phosphorylates NFKBIA
  NFKBIA -+- NFKB1/RELA
  NFKB1/RELA -> PPP2R1B group
  NFKB1/RELA => IL1B
  TLR9 -> MYD88
  CALR -| C1QA/C1QB/C1QC
  IL10 -| NOS2 (indirect effect)
  TGFB1/TGFB2/TGFB3 -| NOS2 (indirect effect)
  ACE/102880255 [ACE] -| KNG1
  KNG1 -> 102895893 [BDKRB2]
  102895893 [BDKRB2] -> GNA11 group (GNA11, GNA14, GNA15, 102877919 [GNAQ])
  GNA11 group -> PLCB3 group (PLCB3, PLCB4, PLCB1, PLCB2) (indirect effect)
  GNAI3 group (GNAI3, GNAI1, GNAI2, GNAO1) -> PLCB3 group (indirect effect)
  GNAL/102889764 [GNAS]/102884106 [GNAS] -> ADCY1 (indirect effect)
  PIK3R1 group (PIK3R1, PIK3R2, PIK3CA, PIK3CB, PIK3CD, 102891637 [PIK3R1_2_3]) -> AKT1/AKT3/AKT2 via Phosphatidylinositol-3,4,5-trisphosphate
  FASLG -> FAS
  FAS -> FADD
  FADD -> CASP8
  FADD --- CFLAR
  CFLAR -| CASP8
  TNFRSF1A -> FADD (indirect effect)
  the complex of TGFBR1 + TGFBR2 -> SMAD2 (phosphorylation)
  SMAD2 => SERPINE1
  FAS -> CASP8 (indirect effect)
  CASP8 -> NFKBIA (indirect effect)
  NFKB1/RELA => IL2
  the complex of 102898423 [TRBV]/102891942 [TRBV] + CD3D group (CD3D, CD3E, CD3G, CD247) -> CASP8 (indirect effect)

Genes
  TLR4 (102897365): toll-like receptor 4 precursor [K10160]
  TICAM1 (102896235): TIR domain-containing adapter molecule 1 [K05842]
  TLR2 (102893057): toll-like receptor 2 precursor [K10159]
  TLR6 (102894419): toll-like receptor 6 [K10169]
  TLR9 (102886148): toll-like receptor 9 precursor [K10161]
  MYD88 (102890488): myeloid differentiation primary response protein MyD88 [K04729]
  IRAK1 (102894152): interleukin-1 receptor-associated kinase 1 [K04730; EC 2.7.11.1]
  IRAK4 (102880867): interleukin-1 receptor-associated kinase 4 isoform X1 [K04733; EC 2.7.11.1]
  TRAF6 (102886476): TNF receptor-associated factor 6 isoform X1 [K03175; EC 2.3.2.27]
  MAP2K4 (102894945): dual specificity mitogen-activated protein kinase kinase 4 isoform X3 [K04430; EC 2.7.12.2]
  MAPK10 (102885064): mitogen-activated protein kinase 10 isoform X5 [K04440; EC 2.7.11.24]
  MAPK9 (102890689): mitogen-activated protein kinase 9 isoform X1 [K04440; EC 2.7.11.24]
  MAPK8 (102892777): mitogen-activated protein kinase 8 isoform X1 [K04440; EC 2.7.11.24]
  MAPK1 (102895390): mitogen-activated protein kinase 1 [K04371; EC 2.7.11.24]
  MAPK3 (102885749): mitogen-activated protein kinase 3 [K04371; EC 2.7.11.24]
  MAPK14 (102895900): mitogen-activated protein kinase 14 isoform X1 [K04441; EC 2.7.11.24]
  MAPK11 (102888602): mitogen-activated protein kinase 11 isoform X1 [K04441; EC 2.7.11.24]
  MAPK12 (102888845): mitogen-activated protein kinase 12 isoform X1 [K04441; EC 2.7.11.24]
  MAPK13 (102877720): mitogen-activated protein kinase 13 [K04441; EC 2.7.11.24]
  FOS (102891428): proto-oncogene c-Fos [K04379]
  JUN (102896121): transcription factor AP-1 [K04448]
  IKBKG (102880203): NF-kappa-B essential modulator isoform X1 [K07210]
  CHUK (102879469): inhibitor of nuclear factor kappa-B kinase subunit alpha [K04467; EC 2.7.11.10]
  IKBKB (102893261): inhibitor of nuclear factor kappa-B kinase subunit beta isoform X1 [K07209; EC 2.7.11.10]
  NFKBIA (102891056): NF-kappa-B inhibitor alpha [K04734]
  NFKB1 (102880692): nuclear factor NF-kappa-B p105 subunit isoform X1 [K02580]
  RELA (102878395): transcription factor p65 [K04735]
  IFNB1 (102890512): interferon beta [K05415]
  CCL5 (102878371): C-C motif chemokine 5 [K12499]
  102883786: C-C motif chemokine 2 [K14624]
  TNF (102887632): tumor necrosis factor [K03156]
  IL12A (102887571): interleukin-12 subunit alpha [K05406]
  IL12B (102884214): interleukin-12 subunit beta [K05425]
  IL6 (102895746): interleukin-6 [K05405]
  CXCL8 (102892534): interleukin-8 [K10030]
  102894292: C-C motif chemokine 3 [K05408]
  102898804: C-C motif chemokine 3 [K05408]
  IL1B (102893238): interleukin-1 beta [K04519]
  PPP2R1B (102894487): serine/threonine-protein phosphatase 2A 65 kDa regulatory subunit A beta isoform [K03456]
  PPP2R1A (102888699): serine/threonine-protein phosphatase 2A 65 kDa regulatory subunit A alpha isoform [K03456]
  PPP2R2B (102888692): serine/threonine-protein phosphatase 2A 55 kDa regulatory subunit B beta isoform isoform X1 [K04354]
  PPP2R2A (102882824): serine/threonine-protein phosphatase 2A 55 kDa regulatory subunit B alpha isoform isoform X1 [K04354]
  PPP2R2C (102892945): protein phosphatase 2, regulatory subunit B, gamma [K04354]
  PPP2CA (102885289): serine/threonine-protein phosphatase 2A catalytic subunit alpha isoform [K04382; EC 3.1.3.16]
  PPP2CB (102887013): serine/threonine-protein phosphatase 2A catalytic subunit beta isoform [K04382; EC 3.1.3.16]
  IFNG (102882436): interferon gamma precursor [K04687]
  IFNGR1 (102888010): interferon gamma receptor 1 [K05132]
  IFNGR2 (102877930): interferon gamma receptor 2 [K05133]
  TNFRSF1A (102885752): tumor necrosis factor receptor superfamily member 1A [K03158]
  NOS2 (102878456): nitric oxide synthase, inducible [K13241; EC 1.14.13.39]
  C3 (102882350): complement C3 [K03990]
  CALR (102881831): calreticulin [K08057]
  C1QA (102888216): complement C1q subcomponent subunit A [K03986]
  C1QB (102887385): complement C1q subcomponent subunit B [K03987]
  C1QC (102887798): complement C1q subcomponent subunit C [K03988]
  IL10 (102887289): interleukin-10 [K05443]
  TGFB1 (102884154): transforming growth factor beta-1 [K13375]
  TGFB2 (102881295): transforming growth factor beta-2 isoform X2 [K13376]
  TGFB3 (102893304): transforming growth factor beta-3 [K13377]
  102880255: angiotensin-converting enzyme [K01283; EC 3.4.15.1]
  ACE (102890071): angiotensin-converting enzyme [K01283; EC 3.4.15.1]
  KNG1 (102885643): kininogen-1 isoform X1 [K03898]
  102895893: bradykinin receptor B2 [K03916]
  102877919: guanine nucleotide-binding protein G(q) subunit alpha [K04634]
  GNA11 (102888619): guanine nucleotide-binding protein subunit alpha-11 [K04635]
  GNA14 (102899020): guanine nucleotide-binding protein subunit alpha-14 [K04636]
  GNA15 (102888860): guanine nucleotide-binding protein subunit alpha-15 [K04637]
  PLCB3 (102879238): 1-phosphatidylinositol 4,5-bisphosphate phosphodiesterase beta-3 [K05858; EC 3.1.4.11]
  PLCB4 (102885207): 1-phosphatidylinositol 4,5-bisphosphate phosphodiesterase beta-4 isoform X1 [K05858; EC 3.1.4.11]
  PLCB1 (102885781): 1-phosphatidylinositol 4,5-bisphosphate phosphodiesterase beta-1 [K05858; EC 3.1.4.11]
  PLCB2 (102885953): 1-phosphatidylinositol 4,5-bisphosphate phosphodiesterase beta-2 [K05858; EC 3.1.4.11]
  GNAI3 (102892785): guanine nucleotide-binding protein G(k) subunit alpha [K04630]
  GNAI1 (102885642): guanine nucleotide-binding protein G(i) subunit alpha-1 [K04630]
  GNAI2 (102898665): guanine nucleotide-binding protein G(i) subunit alpha-2 [K04630]
  GNAO1 (102884654): guanine nucleotide-binding protein G(o) subunit alpha isoform X2 [K04534]
  102889764: guanine nucleotide-binding protein G(s) subunit alpha isoforms XLas [K04632]
  102884106: neuroendocrine secretory protein 55-like [K04632]
  GNAL (102886226): guanine nucleotide-binding protein G(olf) subunit alpha isoform X1 [K04633]
  ADCY1 (102887497): adenylate cyclase type 1 [K08041; EC 4.6.1.1]
  PIK3R1 (102879163): phosphatidylinositol 3-kinase regulatory subunit alpha isoform X1 [K02649]
  102891637: phosphoinositide-3-kinase regulatory subunit alpha/beta/delta [K02649]
  PIK3R2 (102879453): phosphatidylinositol 3-kinase regulatory subunit beta [K02649]
  PIK3CA (102889227): phosphatidylinositol 4,5-bisphosphate 3-kinase catalytic subunit alpha isoform [K00922; EC 2.7.1.153]
  PIK3CB (102880320): phosphatidylinositol 4,5-bisphosphate 3-kinase catalytic subunit beta isoform [K00922; EC 2.7.1.153]
  PIK3CD (102889576): LOW QUALITY PROTEIN: phosphatidylinositol 4,5-bisphosphate 3-kinase catalytic subunit delta isoform [K00922; EC 2.7.1.153]
  AKT1 (102885144): RAC-alpha serine/threonine-protein kinase isoform X1 [K04456; EC 2.7.11.1]
  AKT3 (102879337): RAC-gamma serine/threonine-protein kinase isoform X1 [K04456; EC 2.7.11.1]
  AKT2 (102898305): LOW QUALITY PROTEIN: RAC-beta serine/threonine-protein kinase [K04456; EC 2.7.11.1]
  TGFBR2 (102889618): TGF-beta receptor type-2 isoform X1 [K04388; EC 2.7.11.30]
  TGFBR1 (102880759): TGF-beta receptor type-1 isoform X2 [K04674; EC 2.7.11.30]
  SMAD2 (102893928): mothers against decapentaplegic homolog 2 [K04500]
  SERPINE1 (102880028): plasminogen activator inhibitor 1 [K03982]
  FASLG (102883204): tumor necrosis factor ligand superfamily member 6 [K04389]
  FAS (102879561): tumor necrosis factor receptor superfamily member 6 isoform X5 [K04390]
  FADD (102892511): FAS-associated death domain protein [K02373]
  CASP8 (102878181): caspase-8 [K04398; EC 3.4.22.61]
  CFLAR (102898217): CASP8 and FADD-like apoptosis regulator isoform X1 [K04724]
  102898423: T-cell receptor beta chain V region [K10785]
  102891942: T-cell receptor beta chain V region [K10785]
  CD3D (102894486): T-cell surface glycoprotein CD3 delta chain [K06450]
  CD3E (102894744): T-cell surface glycoprotein CD3 epsilon chain [K06451]
  CD3G (102894240): T-cell surface glycoprotein CD3 gamma chain [K06452]
  CD247 (102896086): T-cell surface glycoprotein CD3 zeta chain [K06453]
  IL2 (102895516): interleukin-2 [K05429]

Compounds on the reference map, across all species
L-Arginine; Calcium cation; Nitric oxide; 3',5'-Cyclic AMP; D-myo-Inositol 1,4,5-trisphosphate; Phosphatidylinositol-3,4,5-trisphosphate

Related pathways
  Arginine and proline metabolism; Calcium signaling pathway; Phosphatidylinositol signaling system; Apoptosis; TGF-beta signaling pathway; Complement and coagulation cascades; Toll-like receptor signaling pathway; Leukocyte transendothelial migration
